MapMan bin: Carbohydrate metabolism > starch metabolism > biosynthesis > ADP-glucose pyrophosphorylase
Species: Populus trichocarpa
Database: MapMan bin assignment (PLAZA 5.0)
Identifier: 3.2.2.3
Parent bin: Carbohydrate metabolism > starch metabolism > biosynthesis

Genes assigned to this bin (9):
LOC18106371 LOC7455379 LOC7456025 LOC7456364 LOC7465604 LOC7469083 LOC7470001 LOC7477625 LOC7479731
